Target: A0A8I5Y895
Organism: Rattus norvegicus (translated from human by orthology)
Evidence: text mining, prediction, high-throughput screens or automatic expansion of pathway diagrams; not curated as such by hand
Identifier: A0A8I5Y895

Text-mined or predicted regulation:
- Myod1 induces transcription of A0A8I5Y895 [ExTRI; PMID 18489770]
- Myrf induces transcription of A0A8I5Y895 [ExTRI; PMID 18489770]
- Transcription factors without a cited paper, each regulates transcription of A0A8I5Y895: A0A8I5ZMQ8, Esr1, Hnf4a [PAZAR, DoRothEA confidence D]; Gata2 [ENCODE-proximal, PAZAR, DoRothEA confidence D]; Lyl1, Maf [ARACNe-GTEx, ReMap, DoRothEA confidence C]; Spi1, Tal1 [ARACNe-GTEx, PAZAR, DoRothEA confidence D]; Srebf2 [ReMap, DoRothEA confidence D]